# Lactiplantibacillus plantarum TCI507

Carbohydrate-active enzymes of this genome, by CAZy family (locus or protein name [GenBank protein]).
Taxonomy ID: 1590
Lineage: cellular organisms; Bacteria; Bacillati; Bacillota; Bacilli; Lactobacillales; Lactobacillaceae; Lactiplantibacillus
Glycoside Hydrolases (GH) in 57 proteins; GlycosylTransferases (GT) in 42 proteins; Carbohydrate Esterases (CE) in 1 proteins; Auxiliary Activitys (AA) in 1 proteins; Carbohydrate-Binding Modules (CBM) in 12 proteins

GH1 (10): HRW02_02345 [QKK58298.1]; HRW02_02360 [QKK58301.1]; HRW02_05580 [QKK58886.1]; HRW02_04180 [QKK58628.1]; HRW02_01955 [QKK58229.1]; HRW02_10790 [QKK59852.1]; HRW02_04670 [QKK58719.1]; HRW02_14555 [QKK60519.1]; HRW02_02340 [QKK58297.1]; HRW02_05575 [QKK58885.1]
GH2 (1): HRW02_02495 [QKK58326.1]
GH13 (9): HRW02_00930 [QKK58035.1]; HRW02_03845 [QKK58566.1]; HRW02_01595 [QKK58159.1]; HRW02_00915 [QKK58032.1]; HRW02_06945 [QKK59143.1]; HRW02_01005 [QKK58049.1]; HRW02_01900 [QKK58218.1]; HRW02_00980 [QKK58045.1]; HRW02_00615 (TreC) [QKK57974.1]
GH20 (1): HRW02_01880 [QKK58214.1]
GH25 (4): HRW02_09375 [QKK59583.1]; HRW02_11810 [QKK60022.1]; HRW02_05425 [QKK60604.1]; HRW02_04345 [QKK58659.1]
GH31 (1): HRW02_02310 [QKK58292.1]
GH32 (3): HRW02_14940 [QKK60715.1]; HRW02_00940 [QKK58037.1]; HRW02_14820 [QKK60694.1]
GH36 (2): HRW02_00950 [QKK58039.1]; HRW02_02485 [QKK58324.1]
GH38 (2): HRW02_03770 [QKK60589.1]; HRW02_01945 [QKK58227.1]
GH42 (1): HRW02_02560 [QKK58338.1]
GH65 (4): HRW02_09530 [QKK59610.1]; HRW02_02325 [QKK58295.1]; HRW02_00970 [QKK58043.1]; HRW02_01580 [QKK58156.1]
GH73 (3): HRW02_15155 [QKK60754.1]; HRW02_11895 [QKK60038.1]; HRW02_06110 [QKK58988.1]
GH78 (3): HRW02_02550 [QKK58336.1]; HRW02_12755 [QKK60192.1]; HRW02_02540 [QKK58334.1]
GH85+CBM32 (1): HRW02_00965 [QKK58042.1]
GH92 (1): HRW02_01930 [QKK58224.1]
GH125 (1): HRW02_01940 [QKK58226.1]
GH126 (1): HRW02_13505 [QKK60329.1]
GH170 (3): HRW02_05625 [QKK58895.1]; HRW02_02365 [QKK58302.1]; HRW02_00680 [QKK57987.1]
GHnc (1): HRW02_03610 [QKK58525.1]
GT2 (16): HRW02_10375 [QKK59773.1]; HRW02_09125 [QKK59535.1]; HRW02_11560 [QKK59978.1]; HRW02_07890 [QKK59298.1]; HRW02_11700 [QKK60003.1]; HRW02_10650 [QKK59827.1]; HRW02_05555 [QKK58881.1]; HRW02_13490 [QKK60666.1]; HRW02_14680 [QKK60541.1]; HRW02_08195 [QKK59354.1]; HRW02_11685 [QKK60001.1]; HRW02_11565 [QKK59979.1]; HRW02_11600 [QKK59984.1]; HRW02_05845 [QKK58938.1]; HRW02_08070 [QKK59333.1]; HRW02_09390 [QKK59586.1]
GT4 (14): HRW02_11125 [QKK59913.1]; HRW02_11315 [QKK59932.1]; HRW02_11725 [QKK60006.1]; HRW02_11310 [QKK59931.1]; HRW02_11590 [QKK59982.1]; HRW02_08060 [QKK59331.1]; HRW02_06610 [QKK59084.1]; HRW02_08055 [QKK59330.1]; HRW02_11680 [QKK60000.1]; HRW02_05295 [QKK58838.1]; HRW02_11120 (Asp1) [QKK59912.1]; HRW02_06070 [QKK60609.1]; HRW02_05300 (Asp1) [QKK58839.1]; HRW02_11155 [QKK60645.1]
GT5 (1): HRW02_01605 (GlgA) [QKK58161.1]
GT26 (1): HRW02_14055 [QKK60434.1]
GT28 (1): HRW02_07660 (MurG) [QKK59253.1]
GT35 (1): HRW02_01600 [QKK58160.1]
GT51 (2): HRW02_09440 [QKK59595.1]; HRW02_10750 [QKK59845.1]
GT111 (1): HRW02_11525 [QKK59972.1]
GT119 (3): HRW02_07900 [QKK59300.1]; HRW02_06835 [QKK59124.1]; HRW02_08170 [QKK59349.1]
GT125 (2): HRW02_11540 [QKK59975.1]; HRW02_11675 [QKK59999.1]
CE9 (1): HRW02_14065 (NagA) [QKK60436.1]
AA10 (1): HRW02_09650 [QKK59634.1]
CBM34+GH13 (1): HRW02_05670 [QKK58904.1]
CBM48+GH13 (1): HRW02_01620 (GlgB) [QKK58164.1]
CBM50 (5): HRW02_08910 [QKK59494.1]; HRW02_05290 [QKK58837.1]; HRW02_02745 [QKK58373.1]; HRW02_00445 [QKK57943.1]; HRW02_05285 [QKK58836.1]
CBM50+CBM50 (1): HRW02_07805 [QKK59281.1]
CBM50+GHnc (3): HRW02_00450 [QKK57944.1]; HRW02_04650 [QKK58715.1]; HRW02_04655 [QKK58716.1]